# Toll and Imd signaling pathway - Ornithorhynchus anatinus (platypus)
KEGG pathway oaa04624
Organism: Ornithorhynchus anatinus (platypus) (Eukaryotes > Animals > Mammals > Monotremata)
Genes are placed on KEGG's reference pathway by orthology. The organism may not use every step.
Class: Organismal Systems > Immune system

## Interactions and regulation (reference wiring, genes placed by orthology)
Key: -> activation, -| inhibition, => induced expression, =| repressed expression, --- binding, -+- dissociation, ..> indirect effect, -/- lost interaction, ... state change.
IRAK4/100088157 [IRAK4] --- MYD88; IRAK1
IRAK1 phosphorylates NFKBIA
NFKBIA --- REL
FBXW11/BTRC -> NFKBIA (ubiquitination)
DUOX2/100093104 [DUOX] -> Hydrogen peroxide
MAP3K4/100091166 [MAP3K4] -> MAP2K3 (phosphorylation)
MAP2K3 -> MAPK13 group (MAPK13, MAPK11, MAPK14, MAPK12) (phosphorylation)
MAPK13 group -> ATF2 (phosphorylation)
UBE2D1 group (UBE2D1, UBE2D3, UBE2D4, UBE2D2, 100077839 [UBE2D]) --- UBE2V1/UBE2V2; 100077243 [BIRC2_3]
UBE2V1/UBE2V2 --- UBE2N
100077243 [BIRC2_3] --- UBE2N
100077243 [BIRC2_3] --- CASP8/100087835 [CASP8] (ubiquitination)
CASP8/100087835 [CASP8] --- FADD
MAP3K7 -> MAP2K7 (phosphorylation)
MAP3K7 --- TAB2
MAP2K7 -> MAPK9/MAPK8/MAPK10 (phosphorylation)
IKBKB -> NFKB1/100081469 [NFKB1] (phosphorylation)
FAF1 -| NFKB1/100081469 [NFKB1]

## Genes
FADD (100075638): protein FADD-like [K02373]
100081469: nuclear factor NF-kappa-B p105 subunit-like [K02580]
NFKB1 (100083819): nuclear factor NF-kappa-B p105 subunit-like [K02580]
FBXW11 (100076818): F-box/WD repeat-containing protein 11-like [K03362]
BTRC (100080584): beta-transducin repeat containing E3 ubiquitin protein ligase [K03362]
CASP8 (100082949): caspase-8-like [K04398; EC 3.4.22.61]
100087835: caspase-8-like [K04398; EC 3.4.22.61]
TAB2 (100074866): TGF-beta-activated kinase 1 and MAP3K7-binding protein 2-like [K04404]
MAP3K7 (100076229): mitogen-activated protein kinase kinase kinase 7 [K04427; EC 2.7.11.25]
MAP3K4 (100081562): mitogen-activated protein kinase kinase kinase 4-like [K04428; EC 2.7.11.25]
100091166: mitogen-activated protein kinase kinase kinase 4-like [K04428; EC 2.7.11.25]
MAP2K7 (100089737): dual specificity mitogen-activated protein kinase kinase 7 isoform X3 [K04431; EC 2.7.12.2]
MAP2K3 (100080734): dual specificity mitogen-activated protein kinase kinase 3-like [K04432; EC 2.7.12.2]
MAPK9 (100073424): mitogen-activated protein kinase 9 [K04440; EC 2.7.11.24]
MAPK8 (100076033): mitogen-activated protein kinase 8 [K04440; EC 2.7.11.24]
MAPK10 (100082590): uncharacterized LOC100082590 [K04440; EC 2.7.11.24]
MAPK13 (100078507): mitogen-activated protein kinase 13-like [K04441; EC 2.7.11.24]
MAPK11 (100091330): mitogen-activated protein kinase 11-like [K04441; EC 2.7.11.24]
MAPK14 (100092264): mitogen-activated protein kinase 14 isoform X1 [K04441; EC 2.7.11.24]
MAPK12 (100093026): mitogen-activated protein kinase 12-like [K04441; EC 2.7.11.24]
ATF2 (100077942): activating transcription factor 2 [K04450]
MYD88 (100077067): myeloid differentiation primary response protein MyD88-like [K04729]
IRAK1 (100077683): interleukin-1 receptor-associated kinase 1-like [K04730; EC 2.7.11.1]
100088157: interleukin-1 receptor-associated kinase 4-like [K04733; EC 2.7.11.1]
IRAK4 (100093279): interleukin-1 receptor-associated kinase 4-like [K04733; EC 2.7.11.1]
NFKBIA (100090081): NF-kappa-B inhibitor alpha-like [K04734]
UBE2D1 (100076446): ubiquitin-conjugating enzyme E2 D1-like [K06689; EC 2.3.2.23]
100077839: ubiquitin-conjugating enzyme E2 E2-like [K06689; EC 2.3.2.23]
UBE2D3 (100085274): ubiquitin-conjugating enzyme E2 D3 isoform X1 [K06689; EC 2.3.2.23]
UBE2D4 (100085795): ubiquitin-conjugating enzyme E2 D4-like [K06689; EC 2.3.2.23]
UBE2D2 (100089009): ubiquitin-conjugating enzyme E2 D2 [K06689; EC 2.3.2.23]
IKBKB (100078925): inhibitor of kappa light polypeptide gene enhancer in B-cells, kinase beta [K07209; EC 2.7.11.10]
REL (100081576): proto-oncogene c-Rel [K09254]
ANK2 (100076099): ankyrin-2 isoform X1 [K09255]
UBE2N (100079534): ubiquitin-conjugating enzyme E2 N-like [K10580; EC 2.3.2.23]
UBE2V1 (100076740): ubiquitin-conjugating enzyme E2 variant 1 isoform X1 [K10704]
UBE2V2 (100084438): ubiquitin-conjugating enzyme E2 variant 2 isoform X1 [K10704]
DUOX2 (100089154): dual oxidase 2 [K13411; EC 1.6.3.1, 1.11.1.-]
100093104: dual oxidase 1 [K13411; EC 1.6.3.1, 1.11.1.-]
100077243: inhibitor of apoptosis protein-like [K16060]
FAF1 (100078074): FAS-associated factor 1 [K20703]
